Cofactor and Prosthetic Group Biosynthesis in Sphingopyxis indica DS15
Subsystem of EMBL GEMs Sphingopyxis indica DS15, a genome-scale metabolic model of Sphingopyxis indica DS15. It holds 126 reactions and 96 genes.
The model file names no subsystems; reactions are grouped by the subsystem or pathway that their identifiers have in BiGG, VMH, KEGG or MetaCyc, so a group may be only a fragment of its pathway.

1. 4-amino-4-deoxychorismate synthase, EC 2.6.1.85
   Chorismate + L-Glutamine -> 4-amino-4-deoxychorismate + L-Glutamate  (cytosol)
   Genes: WP_089215318.1

2. 4-aminobenzoate synthase, EC 4.1.3.38
   4-amino-4-deoxychorismate -> 4-Aminobenzoate + H+ + Pyruvate  (cytosol)
   Genes: WP_089215318.1 or WP_089215653.1

3. Dihydropteroate synthase, EC 2.5.1.15
   4-Aminobenzoate + 6-hydroxymethyl-dihydropterin pyrophosphate -> Dihydropteroate + Diphosphate  (cytosol)
   Genes: WP_089214483.1

4. Dihydrofolate synthase, EC 6.3.2.17
   ATP + Dihydropteroate + L-Glutamate -> ADP + 7,8-Dihydrofolate + H+ + Phosphate  (cytosol)
   Genes: WP_089216277.1

5. Dihydrofolate reductase, EC 1.5.1.3
   7,8-Dihydrofolate + H+ + NADPH <-> NADP+ + 5,6,7,8-Tetrahydrofolate  (cytosol)
   Genes: WP_089216681.1

6. Gamma-glutamylcysteine synthetase, EC 6.3.2.2
   ATP + L-Cysteine + L-Glutamate -> ADP + Gamma-L-Glutamyl-L-cysteine + H+ + Phosphate  (cytosol)

7. Glutathione synthetase, EC 6.3.2.3
   ATP + Gamma-L-Glutamyl-L-cysteine + Glycine -> ADP + Reduced glutathione + H+ + Phosphate  (cytosol)
   Genes: WP_089215667.1

8. Formaldehyde glutathione ligase (spontaneous), EC 4.4.1.22
   Formaldehyde + Reduced glutathione <-> Hydroxymethylglutathione  (cytosol)
   Genes: none (spontaneous)

9. Formaldehyde dehydrogenase, EC 1.1.1, 1.1.1.284
   Hydroxymethylglutathione + NAD+ <-> S-Formylglutathione + H+ + NADH  (cytosol)
   Genes: WP_089216373.1

10. S-Formylglutathione hydralase, EC 3.1.2.12
   S-Formylglutathione + H2O -> Formate + Reduced glutathione + H+  (cytosol)
   Genes: WP_089216377.1

11. Glutathione oxidoreductase, EC 1.8.1.7
   Oxidized glutathione + H+ + NADPH <-> 2 Reduced glutathione + NADP+  (cytosol)
   Genes: WP_089214389.1

12. Glutamyl-tRNA synthetase, EC 6.1.1.24
   ATP + L-Glutamate + TRNA (Glu) -> AMP + L-Glutamyl-tRNA(Glu) + Diphosphate  (cytosol)
   Genes: WP_089215865.1 or WP_089217326.1

13. Glutamyl-tRNA reductase, EC 1.2.1.70
   L-Glutamyl-tRNA(Glu) + H+ + NADPH -> L-Glutamate 1-semialdehyde + NADP+ + TRNA (Glu)  (cytosol)

14. Glutamate-1-semialdehyde aminotransferase, EC 5.4.3.8
   L-Glutamate 1-semialdehyde <-> 5-Amino-4-oxopentanoate  (cytosol)

15. Porphobilinogen synthase, EC 4.2.1.24
   2 5-Amino-4-oxopentanoate -> H+ + 2 H2O + Porphobilinogen  (cytosol)
   Genes: WP_089215295.1

16. Hydroxymethylbilane synthase, EC 4.3.1.8
   H2O + 4 Porphobilinogen -> Hydroxymethylbilane + 4 Ammonium  (cytosol)
   Genes: WP_089216093.1

17. Uroporphyrinogen-III synthase, EC 4.2.1.75
   Hydroxymethylbilane -> H2O + Uroporphyrinogen III  (cytosol)

18. Uroporphyrinogen methyltransferase, EC 2.1.1.107
   2 S-Adenosyl-L-methionine + Uroporphyrinogen III -> 2 S-Adenosyl-L-homocysteine + Dihydrosirohydrochlorin + H+  (cytosol)
   Genes: WP_089214748.1 or WP_089214771.1

19. Sirohydrochlorin dehydrogenase (NAD), EC 1.3.1.76
   Dihydrosirohydrochlorin + NAD+ -> H+ + NADH + Sirohydrochlorin  (cytosol)
   Genes: WP_089214771.1

20. Sirohydrochlorin ferrochelatase, EC 4.99.1.4
   Fe2+ + Sirohydrochlorin -> 3 H+ + Siroheme  (cytosol)
   Genes: WP_089214771.1

21. Uroporphyrinogen decarboxylase (uroporphyrinogen III), EC 4.1.1.37
   4 H+ + Uroporphyrinogen III -> 4 CO2 + Coproporphyrinogen III  (cytosol)
   Genes: WP_089216065.1

22. Coproporphyrinogen oxidase (O2 required), EC 1.3.3.3
   Coproporphyrinogen III + 2 H+ + O2 -> 2 CO2 + 2 H2O + Protoporphyrinogen IX  (cytosol)
   Genes: WP_089214514.1

23. Protoporphyrinogen oxidase (aerobic), EC 1.3.3.4
   1.5 O2 + Protoporphyrinogen IX -> 3 H2O + Protoporphyrin  (cytosol)
   Genes: WP_089216066.1 or WP_089216836.1

24. Ferrochelatase, EC 4.99.1.1
   Fe2+ + Protoporphyrin -> 2 H+ + Protoheme  (cytosol)
   Genes: WP_089216858.1

25. Heme O synthase, EC 2.5.1.-
   Farnesyl diphosphate + H2O + Protoheme -> Heme O + Diphosphate  (cytosol)
   Genes: WP_089214327.1

26. Oxygen Independent coproporphyrinogen-III oxidase, EC 1.3.99.22
   2 S-Adenosyl-L-methionine + Coproporphyrinogen III -> 2 CO2 + 2 5'-Deoxyadenosine + 2 L-Methionine + Protoporphyrinogen IX  (cytosol)
   Genes: WP_089215670.1 or WP_089217314.1

27. 5'-deoxyadenosine nuclosidase
   5'-Deoxyadenosine + H2O -> 5'-deoxyribose + Adenine  (cytosol)

28. O-Phospho-4-hydroxy-L-threonine:2-oxoglutarate aminotransferase, EC 2.6.1.52
   L-Glutamate + 2-Oxo-3-hydroxy-4-phosphobutanoate <-> 2-Oxoglutarate + O-Phospho-4-hydroxy-L-threonine  (cytosol)

29. 4-Hydroxy-L-threonine synthase, EC 4.2.3.1
   H2O + O-Phospho-4-hydroxy-L-threonine -> 4-Hydroxy-L-threonine + Phosphate  (cytosol)
   Genes: WP_089214332.1

30. 4-Hydroxy-L-threonine kinase, EC 2.7.1
   4-Hydroxy-L-threonine + ATP -> ADP + H+ + O-Phospho-4-hydroxy-L-threonine  (cytosol)

31. Pyridoxine 5'-phosphate synthase
   1-deoxy-D-xylulose 5-phosphate + NAD+ + O-Phospho-4-hydroxy-L-threonine -> CO2 + H+ + 2 H2O + NADH + Pyridoxine 5'-phosphate + Phosphate  (cytosol)

32. Pyridoxine 5'-phosphate oxidase, EC 1.4.3.5
   O2 + Pyridoxine 5'-phosphate -> Hydrogen peroxide + Pyridoxal 5'-phosphate  (cytosol)
   Genes: WP_089217445.1

33. D-alanine transaminase
   D-Alanine + Pyridoxal 5'-phosphate -> Pyridoxamine 5'-phosphate + Pyruvate  (cytosol)

34. Pyridoxamine 5'-phosphate oxidase, EC 1.4.3.5
   H2O + O2 + Pyridoxamine 5'-phosphate -> Hydrogen peroxide + Ammonium + Pyridoxal 5'-phosphate  (cytosol)
   Genes: WP_089217445.1

35. S-adenosylmethione:2-demethylmenaquinone methyltransferase
   2-Demethylmenaquinone 8 + S-Adenosyl-L-methionine -> S-Adenosyl-L-homocysteine + H+ + Menaquinone 8  (cytosol)
   Genes: WP_089215824.1

36. L-aspartate oxidase
   L-Aspartate + Menaquinone 8 -> H+ + Iminoaspartate + Menaquinol 8  (cytosol)
   Genes: WP_089215927.1

37. Quinolinate synthase, EC 2.5.1.72
   Dihydroxyacetone phosphate + Iminoaspartate -> 2 H2O + Phosphate + Quinolinate  (cytosol)
   Genes: WP_089214866.1

38. Nicotinate-nucleotide diphosphorylase (carboxylating), EC 2.4.2.19
   2 H+ + 5-Phospho-alpha-D-ribose 1-diphosphate + Quinolinate -> CO2 + Nicotinate D-ribonucleotide + Diphosphate  (cytosol)
   Genes: WP_089214265.1

39. 4-amino-2-methyl-5-phosphomethylpyrimidine synthetase
   5-amino-1-(5-phospho-D-ribosyl)imidazole + H2O -> 4-Amino-2-methyl-5-phosphomethylpyrimidine + 2 Formate + 4 H+  (cytosol)
   Genes: WP_089215922.1

40. Phosphomethylpyrimidine kinase, EC 2.7.4.7
   4-Amino-2-methyl-5-phosphomethylpyrimidine + ATP -> 2-Methyl-4-amino-5-hydroxymethylpyrimidine diphosphate + ADP  (cytosol)
   Genes: WP_089214479.1

41. Thiamine-phosphate diphosphorylase, EC 2.5.1.3
   2-Methyl-4-amino-5-hydroxymethylpyrimidine diphosphate + 4-Methyl-5-(2-phosphoethyl)-thiazole + H+ -> Diphosphate + Thiamin monophosphate  (cytosol)
   Genes: WP_089214479.1

42. Thiamine-phosphate kinase, EC 2.7.4.16
   ATP + Thiamin monophosphate -> ADP + Thiamine diphosphate  (cytosol)
   Genes: WP_089217420.1

43. 4-amino-2-methyl-5-phosphomethylpyrimidine synthetase
   5-amino-1-(5-phospho-D-ribosyl)imidazole + H2O + NAD+ -> 4-Amino-2-methyl-5-phosphomethylpyrimidine + 2 Formate + 3 H+ + NADH  (cytosol)
   Genes: WP_089215922.1

44. Aspartate 1-decarboxylase, EC 4.1.1.15
   L-Aspartate + H+ -> Beta-Alanine + CO2  (cytosol)

45. Pantothenate synthase, EC 6.3.2.1
   Beta-Alanine + ATP + (R)-Pantoate -> AMP + H+ + (R)-Pantothenate + Diphosphate  (cytosol)
   Genes: WP_089215852.1

46. Pantothenate kinase, EC 2.7.1.33
   ATP + (R)-Pantothenate -> D-4'-Phosphopantothenate + ADP + H+  (cytosol)
   Genes: WP_089214628.1

47. Phosphopantothenate-cysteine ligase, EC 6.3.2.5
   D-4'-Phosphopantothenate + CTP + L-Cysteine -> N-((R)-4-Phosphopantothenoyl)-L-cysteine + CMP + H+ + Diphosphate  (cytosol)
   Genes: WP_089215956.1

48. Phosphopantothenoylcysteine decarboxylase, EC 4.1.1.36
   N-((R)-4-Phosphopantothenoyl)-L-cysteine + H+ -> CO2 + Pantetheine 4'-phosphate  (cytosol)
   Genes: WP_089215956.1

49. Pantetheine-phosphate adenylyltransferase, EC 2.7.7.3
   ATP + H+ + Pantetheine 4'-phosphate -> Dephospho-CoA + Diphosphate  (cytosol)
   Genes: WP_089215496.1

50. Dephospho-CoA kinase, EC 2.7.1.24
   ATP + Dephospho-CoA -> ADP + CoA + H+  (cytosol)
   Genes: WP_089216062.1

51. L-aspartate oxidase
   L-Aspartate + Ubiquinone-8 -> H+ + Iminoaspartate + Ubiquinol-8  (cytosol)
   Genes: WP_089215927.1

52. L-aspartate oxidase, EC 1.5.99
   L-Aspartate + Fumarate -> H+ + Iminoaspartate + Succinate  (cytosol)
   Genes: WP_089215927.1

53. L-aspartate oxidase, EC 1.4.3.16
   L-Aspartate + O2 -> H+ + Hydrogen peroxide + Iminoaspartate  (cytosol)
   Genes: WP_089215927.1

54. Biotin synthase (ala-L producing)
   L-Cysteine + Dethiobiotin -> L-Alanine + Biotin + 2 H+  (cytosol)
   Genes: WP_089214773.1

55. Biotin synthase, EC 2.8.1.6
   Dethiobiotin + 2 Sulfur <-> Biotin + Hydrogen sulfide  (cytosol)

56. Biotin synthase, EC 2.8.1.6
   S-Adenosyl-L-methionine + Dethiobiotin + Sulfur -> Biotin + 5'-Deoxyadenosine + H+ + L-Methionine  (cytosol)
   Genes: WP_089214773.1

57. Cyclic pyranopterin monophosphate synthase, EC 4.1.99.18
   GTP + H2O -> Cyclic pyranopterin monophosphate + Diphosphate  (cytosol)
   Genes: WP_089217234.1 and WP_089217330.1

58. Molybdopterin synthase
   Cyclic pyranopterin monophosphate + Cu2+ + 2 MoaD Protein with thiocarboxylate -> 5 H+ + 2 MoaD Protein with carboxylate + Molybdopterin  (cytosol)

59. Molybdopterin synthase sulfurylase
   ATP + H+ + MoaD Protein with carboxylate -> MoaD Protein with bound AMP + Diphosphate  (cytosol)
   Genes: WP_089215900.1

60. MoaD sulfuration (nadh, assumed)
   IscS with bound sulfur + MoaD Protein with bound AMP + NADH -> AMP + IscS sulfur acceptor protein + MoaD Protein with thiocarboxylate + NAD+  (cytosol)

61. ISC Cysteine desulfuration
   L-Cysteine + IscS sulfur acceptor protein -> L-Alanine + IscS with bound sulfur  (cytosol)
   Genes: WP_089217172.1 or WP_089217201.1

62. Thiazole phosphate synthesis
   ATP + Dehydroglycine + 1-deoxy-D-xylulose 5-phosphate + H+ + IscS with bound sulfur + NADPH -> 4-Methyl-5-(2-phosphoethyl)-thiazole + AMP + CO2 + 2 H2O + IscS sulfur acceptor protein + NADP+ + Diphosphate  (cytosol)

63. Molybdopterin adenylyltransferase, EC 2.7.7.75
   ATP + H+ + Molybdopterin -> Adenylated molybdopterin + Diphosphate  (cytosol)
   Genes: WP_089214298.1

64. Molybdenum cofactor synthase
   2 H+ + Molybdate + Adenylated molybdopterin -> AMP + Cu2+ + H2O + Molybdenum cofactor  (cytosol)
   Genes: WP_089217329.1

65. Molybdopterin cytidine dinucleotide synthase
   CTP + H+ + Molybdenum cofactor -> Molybdopterin cytosine dinucleotide + Diphosphate  (cytosol)

66. 3,4-Dihydroxy-2-butanone-4-phosphate synthase, EC 4.1.99.12
   D-Ribulose 5-phosphate -> 3,4-dihydroxy-2-butanone 4-phosphate + Formate + H+  (cytosol)
   Genes: WP_089215834.1 or WP_089215980.1

67. Riboflavin synthase, EC 2.5.1.78
   4-(1-D-Ribitylamino)-5-aminouracil + 3,4-dihydroxy-2-butanone 4-phosphate -> 6,7-Dimethyl-8-(1-D-ribityl)lumazine + 2 H2O + Phosphate  (cytosol)
   Genes: WP_089215835.1 or (WP_089215835.1 and WP_089215844.1)

68. Riboflavin synthase, EC 2.5.1.9
   2 6,7-Dimethyl-8-(1-D-ribityl)lumazine -> 4-(1-D-Ribitylamino)-5-aminouracil + Riboflavin  (cytosol)
   Genes: WP_089215835.1 or WP_089215844.1 or (WP_089215835.1 and WP_089215844.1)

69. Riboflavin kinase, EC 2.7.1.26
   ATP + Riboflavin -> ADP + FMN + H+  (cytosol)
   Genes: WP_089214501.1 or WP_089216679.1

70. FMN adenylyltransferase, EC 2.7.7.2
   ATP + FMN + H+ -> FAD + Diphosphate  (cytosol)
   Genes: WP_089216679.1

71. FMN reductase, EC 1.5.1.42
   FMN + H+ + NADH -> Reduced FMN + NAD+  (cytosol)
   Genes: WP_089214830.1 or WP_089215837.1

72. FMN reductase, EC 1.5.1.39
   FMN + H+ + NADPH -> Reduced FMN + NADP+  (cytosol)
   Genes: WP_089214830.1

73. 1-Deoxy-D-xylulose kinase, EC 2.7.1
   ATP + 1-deoxy-D-xylulose -> ADP + 1-deoxy-D-xylulose 5-phosphate + H+  (cytosol)
   Genes: WP_089215161.1

74. 1-deoxy-D-xylulose reductoisomerase, EC 1.1.1.267
   1-deoxy-D-xylulose 5-phosphate + H+ + NADPH -> 2-C-methyl-D-erythritol 4-phosphate + NADP+  (cytosol)
   Genes: WP_089214701.1

75. 2-C-methyl-D-erythritol 4-phosphate cytidylyltransferase, EC 2.7.7.60
   2-C-methyl-D-erythritol 4-phosphate + CTP + H+ -> 4-(cytidine 5'-diphospho)-2-C-methyl-D-erythritol + Diphosphate  (cytosol)
   Genes: WP_089214604.1

76. 4-(cytidine 5'-diphospho)-2-C-methyl-D-erythritol kinase, EC 2.7.1.148
   4-(cytidine 5'-diphospho)-2-C-methyl-D-erythritol + ATP -> 2-phospho-4-(cytidine 5'-diphospho)-2-C-methyl-D-erythritol + ADP + H+  (cytosol)
   Genes: WP_089214752.1

77. 2-C-methyl-D-erythritol 2,4-cyclodiphosphate synthase, EC 4.6.1.12
   2-phospho-4-(cytidine 5'-diphospho)-2-C-methyl-D-erythritol -> 2-C-methyl-D-erythritol 2,4-cyclodiphosphate + CMP  (cytosol)
   Genes: WP_089214604.1

78. 2C-methyl-D-erythritol 2,4 cyclodiphosphate dehydratase
   2-C-methyl-D-erythritol 2,4-cyclodiphosphate + NADH -> 1-hydroxy-2-methyl-2-(E)-butenyl 4-diphosphate + H2O + NAD+  (cytosol)
   Genes: WP_089216351.1

79. 1-hydroxy-2-methyl-2-(E)-butenyl 4-diphosphate reductase (dmpp), EC 1.17.1.2
   H+ + 1-hydroxy-2-methyl-2-(E)-butenyl 4-diphosphate + NADH -> Dimethylallyl diphosphate + H2O + NAD+  (cytosol)
   Genes: WP_089214740.1 or WP_089214972.1

80. Dimethylallyltranstransferase, EC 2.5.1.1
   Dimethylallyl diphosphate + Isopentenyl diphosphate -> Geranyl diphosphate + Diphosphate  (cytosol)
   Genes: WP_089215495.1 or WP_089217501.1

81. Geranyltranstransferase, EC 2.5.1.10
   Geranyl diphosphate + Isopentenyl diphosphate -> Farnesyl diphosphate + Diphosphate  (cytosol)
   Genes: WP_089215495.1 or WP_089216983.1 or WP_089217501.1

82. Octaprenyl pyrophosphate synthase, EC 2.5.1.90
   Farnesyl diphosphate + 5 Isopentenyl diphosphate -> All-trans-Octaprenyl diphosphate + 5 Diphosphate  (cytosol)
   Genes: WP_089217501.1

83. 1,4-dihydroxy-2-naphthoate octaprenyltransferase, EC 2.5.1.74
   1,4-Dihydroxy-2-naphthoate + H+ + All-trans-Octaprenyl diphosphate -> 2-Demethylmenaquinol 8 + CO2 + Diphosphate  (cytosol)

84. S-adenosylmethione:2-demthylmenaquinole methyltransferase (menaquinone 8), EC 2.1.1.163
   2-Demethylmenaquinol 8 + S-Adenosyl-L-methionine -> S-Adenosyl-L-homocysteine + H+ + Menaquinol 8  (cytosol)
   Genes: WP_089215824.1 or WP_089217178.1 or WP_089217220.1

85. Hydroxybenzoate octaprenyltransferase, EC 2.5.1.39
   4-Hydroxybenzoate + All-trans-Octaprenyl diphosphate -> 3-Octaprenyl-4-hydroxybenzoate + Diphosphate  (cytosol)
   Genes: WP_089215936.1

86. Octaprenyl-hydroxybenzoate decarboxylase, EC 4.1.1.98
   3-Octaprenyl-4-hydroxybenzoate + H+ -> 2-Octaprenylphenol + CO2  (cytosol)

87. 2-Octaprenylphenol hydroxylase
   2-Octaprenylphenol + 0.5 O2 -> 2-Octaprenyl-6-hydroxyphenol  (cytosol)
   Genes: WP_089215825.1

88. Undecaprenyl diphosphate synthase, EC 2.5.1, 2.5.1.31, 2.5.1.
   Farnesyl diphosphate + 8 Isopentenyl diphosphate -> 8 Diphosphate + Undecaprenyl diphosphate  (cytosol)
   Genes: WP_089213993.1

89. 1-hydroxy-2-methyl-2-(E)-butenyl 4-diphosphate reductase (ipdp), EC 1.17.1.2
   H+ + 1-hydroxy-2-methyl-2-(E)-butenyl 4-diphosphate + NADH -> H2O + Isopentenyl diphosphate + NAD+  (cytosol)
   Genes: WP_089214740.1 or WP_089214972.1

90. Erythrose 4-phosphate dehydrogenase, EC 1.2.1.72
   D-Erythrose 4-phosphate + H2O + NAD+ <-> 4-Phospho-D-erythronate + 2 H+ + NADH  (cytosol)
   Genes: WP_089214653.1

91. Erythronate 4-phosphate (4per) dehydrogenase, EC 1.1.1.290
   4-Phospho-D-erythronate + NAD+ <-> H+ + NADH + 2-Oxo-3-hydroxy-4-phosphobutanoate  (cytosol)

92. GDP diphosphokinase, EC 2.7.6.5
   ATP + GDP -> AMP + H+ + Guanosine 3',5'-bis(diphosphate)  (cytosol)
   Genes: WP_089215985.1

93. Guanosine-3',5'-bis(diphosphate) 3'-diphosphatase, EC 3.1.7.2
   H2O + Guanosine 3',5'-bis(diphosphate) -> GDP + Diphosphate  (cytosol)
   Genes: WP_089215985.1

94. GTP cyclohydrolase I, EC 3.5.4.16
   GTP + H2O -> 2-Amino-4-hydroxy-6-(erythro-1,2,3-trihydroxypropyl)dihydropteridine triphosphate + Formate + H+  (cytosol)
   Genes: WP_089215081.1 or WP_089216846.1

95. Dihydroneopterin triphosphate pyrophosphatase, EC 3.6.1.67
   2-Amino-4-hydroxy-6-(erythro-1,2,3-trihydroxypropyl)dihydropteridine triphosphate + H2O -> Dihydroneopterin monophosphate + H+ + Diphosphate  (cytosol)
   Genes: WP_089214437.1 or WP_089214947.1 or WP_089215769.1 or WP_089216266.1 or WP_089217311.1

96. Dihydroneopterin monophosphate dephosphorylase, EC 3.6.1.-
   Dihydroneopterin monophosphate + H2O -> Dihydroneopterin + Phosphate  (cytosol)
   Genes: WP_089214437.1 or WP_089215769.1 or WP_089216266.1 or WP_089217311.1

97. Dihydroneopterin aldolase reversible, EC 4.1.2.25
   Dihydroneopterin <-> 6-hydroxymethyl dihydropterin + Glycolaldehyde  (cytosol)
   Genes: WP_089216395.1

98. 6-hydroxymethyl-dihydropterin pyrophosphokinase, EC 2.7.6.3
   6-hydroxymethyl dihydropterin + ATP -> 6-hydroxymethyl-dihydropterin pyrophosphate + AMP + H+  (cytosol)

99. GTP cyclohydrolase II (25drapp), EC 3.5.4.25
   GTP + 3 H2O -> 2,5-Diamino-6-(ribosylamino)-4-(3H)-pyrimidinone 5'-phosphate + Formate + 2 H+ + Diphosphate  (cytosol)
   Genes: WP_089215834.1 or WP_089215980.1

100. Diaminohydroxyphosphoribosylaminopryrimidine deaminase (25drapp), EC 3.5.4.26
   2,5-Diamino-6-(ribosylamino)-4-(3H)-pyrimidinone 5'-phosphate + H+ + H2O -> 5-Amino-6-(5'-phosphoribosylamino)uracil + Ammonium  (cytosol)
   Genes: WP_089215946.1

101. 5-amino-6-(5-phosphoribosylamino)uracil reductase, EC 1.1.1.193
   5-Amino-6-(5'-phosphoribosylamino)uracil + H+ + NADPH -> 5-Amino-6-(5'-phosphoribitylamino)uracil + NADP+  (cytosol)
   Genes: WP_089215946.1

102. Pyrimidine phosphatase, EC 3.1.3.-
   5-Amino-6-(5'-phosphoribitylamino)uracil + H2O -> 4-(1-D-Ribitylamino)-5-aminouracil + Phosphate  (cytosol)

103. GTP diphosphokinase, EC 2.7.6.5
   ATP + GTP -> AMP + Guanosine 3'-diphosphate 5'-triphosphate + H+  (cytosol)
   Genes: WP_089215985.1

104. Guanosine 3'-diphosphate 5'-triphosphate 3'-diphosphatase, EC 3.1.7.2
   Guanosine 3'-diphosphate 5'-triphosphate + H2O -> GTP + Diphosphate  (cytosol)

105. Hydroxymethylpyrimidine kinase (ATP), EC 2.7.1.49
   4-Amino-5-hydroxymethyl-2-methylpyrimidine + ATP -> 4-Amino-2-methyl-5-phosphomethylpyrimidine + ADP + H+  (cytosol)
   Genes: WP_089214479.1

106. Isochorismate synthase, EC 5.4.4.2
   Chorismate <-> Isochorismate  (cytosol)

107. Lipoyl(octanoyl) transferase
   H+ + Octanoyl-ACP (n-C8:0ACP) -> Acyl carrier protein + Octanoate (protein bound)  (cytosol)
   Genes: WP_089214512.1

108. Lipoate synthase
   [4Fe-4S] iron-sulfur cluster + 2 S-Adenosyl-L-methionine + H+ + NAD+ + Octanoate (protein bound) -> [2Fe-2S] iron-sulfur cluster + 2 5'-Deoxyadenosine + 2 Fe2+ + Lipoate (protein bound) + 2 L-Methionine + NADH  (cytosol)
   Genes: WP_089214607.1

109. Biotin synthase
   [2Fe-2S] iron-sulfur cluster + S-Adenosyl-L-methionine + Dethiobiotin -> [2Fe-1S] desulfurated iron-sulfur cluster + Biotin + 5'-Deoxyadenosine + H+ + L-Methionine  (cytosol)
   Genes: WP_089214773.1

110. SUF [2Fe-2S] regeneration
   [2Fe-1S] desulfurated iron-sulfur cluster + ATP + H2O + SufBCD scaffold complex + SufSE with bound sulfur -> ADP + 5 H+ + Phosphate + SufBCD with bound [2Fe-2S] cluster + SufSE sulfur acceptor complex  (cytosol)
   Genes: WP_089216938.1 and WP_089217458.1 and WP_089217459.1 and WP_089217460.1 and WP_089217461.1

111. SUF [2Fe-2S] Synthesis II
   ATP + FADH2 + 2 Fe2+ + H2O + SufBCD with bound [2Fe-2S] cluster + 2 SufSE with bound sulfur -> ADP + FAD + 7 H+ + Phosphate + SufBCD with two bound [2Fe-2S] clusters + 2 SufSE sulfur acceptor complex  (cytosol)

112. SUF [4Fe-4S] Reduction
   FADH2 + 2 H+ + SufBCD with two bound [2Fe-2S] clusters -> FAD + SufBCD with bound [4Fe-4S] cluster  (cytosol)
   Genes: WP_089217459.1 and WP_089217460.1 and WP_089217461.1

113. SUF [4Fe-4S] Transfer
   4 H+ + SufBCD with bound [4Fe-4S] cluster -> [4Fe-4S] iron-sulfur cluster + SufBCD scaffold complex  (cytosol)
   Genes: WP_089217456.1 and WP_089217459.1 and WP_089217460.1 and WP_089217461.1

114. SUF Cysteine desulfuration
   L-Cysteine + SufSE sulfur acceptor complex -> L-Alanine + SufSE with bound sulfur  (cytosol)
   Genes: WP_089216938.1 and WP_089217458.1

115. SUF [2Fe-2S] Transfer
   4 H+ + SufBCD with bound [2Fe-2S] cluster -> [2Fe-2S] iron-sulfur cluster + SufBCD scaffold complex  (cytosol)
   Genes: WP_089217456.1 and WP_089217459.1 and WP_089217460.1 and WP_089217461.1

116. 3-methyl-2-oxobutanoate hydroxymethyltransferase, EC 2.1.2.11
   3-Methyl-2-oxobutanoate + H2O + 5,10-Methylenetetrahydrofolate -> 2-Dehydropantoate + 5,6,7,8-Tetrahydrofolate  (cytosol)
   Genes: WP_089215482.1

117. 2-dehydropantoate 2-reductase, EC 1.1.1.169
   2-Dehydropantoate + H+ + NADPH -> NADP+ + (R)-Pantoate  (cytosol)

118. NAD diphosphatase, EC 3.6.1.9
   H2O + NAD+ -> AMP + 2 H+ + NMN  (cytosol)
   Genes: WP_089215260.1 or WP_089215781.1

119. Nicotinamide-nucleotide adenylyltransferase, EC 2.7.7.18
   ATP + H+ + NMN -> NAD+ + Diphosphate  (cytosol)
   Genes: WP_089217030.1

120. NAD kinase, EC 2.7.1.23
   ATP + NAD+ -> ADP + H+ + NADP+  (cytosol)
   Genes: WP_089217235.1

121. NAD synthase (nh3), EC 6.3.1.5
   ATP + Deamino-NAD+ + Ammonium -> AMP + H+ + NAD+ + Diphosphate  (cytosol)
   Genes: WP_089215866.1

122. O-succinylbenzoate-CoA synthase, EC 4.2.1.113
   2-Succinyl-6-hydroxy-2,4-cyclohexadiene-1-carboxylate -> H2O + O-Succinylbenzoate  (cytosol)

123. O-succinylbenzoate-CoA ligase, EC 6.2.1.26
   ATP + CoA + O-Succinylbenzoate -> AMP + Diphosphate + O-Succinylbenzoyl-CoA  (cytosol)
   Genes: WP_089215335.1

124. 1,4-dihydroxy-2-napthoyl-CoA synthase
   H+ + O-Succinylbenzoyl-CoA -> 1,4-dihydroxy-2-napthoyl-CoA + H2O  (cytosol)

125. 1,4-dihydroxy-2-napthoyl-CoA thioesterase
   1,4-dihydroxy-2-napthoyl-CoA + H2O -> CoA + 1,4-Dihydroxy-2-naphthoate + H+  (cytosol)
   Genes: WP_089217338.1

126. Tyrosine lyase, EC 4.1.99.19
   S-Adenosyl-L-methionine + NADPH + L-Tyrosine -> P-Cresol + 5'-Deoxyadenosine + Dehydroglycine + H+ + L-Methionine + NADP+  (cytosol)
   Genes: WP_089214033.1